UMP biosynthesis via de novo pathway in Charadrius vociferus

Class: Pyrimidine metabolism. Proteins placed by automatic annotation (unreviewed entries).

Sub-pathway: orotate from (S)-dihydroorotate (quinone route)
Step 1 of 1: dihydroorotate dehydrogenase (quinone) (EC 1.3.5.2). Genes: N301_08670 (A0A099ZZJ6)
  (S)-dihydroorotate + a quinone = orotate + a quinol [RHEA:30187]

Sub-pathway: UMP from orotate
Step 2 of 2: orotidine-5'-phosphate decarboxylase (EC 4.1.1.23); orotate phosphoribosyltransferase (EC 2.4.2.10). Genes: N301_09545 (A0A0A0AMK0)
  orotidine 5'-phosphate + H(+) = UMP + CO2 [RHEA:11596]
  orotidine 5'-phosphate + diphosphate = orotate + 5-phospho-alpha-D-ribose 1-diphosphate [RHEA:10380]
